One subsystem of EMBL GEMs Parageobacillus thermoglucosidasius DSM 2542, a genome-scale metabolic model of Parageobacillus thermoglucosidasius DSM 2542: 10 reactions and 18 genes.
The model file names no subsystems; reactions are grouped by the subsystem or pathway that their identifiers have in BiGG, VMH, KEGG or MetaCyc, so a group may be only a fragment of its pathway.

- Acetate + ATP ⇌ Acetyl phosphate + ADP in the cytosol. Acetate kinase (EC 2.7.2.15), encoded by BCV53_RS18310.
- Acetyl-CoA + Phosphate ⇌ Acetyl phosphate + CoA in the cytosol. Phosphotransacetylase (EC 2.3.1.8), encoded by pta.
- Acetate + ATP + CoA → Acetyl-CoA + AMP + Diphosphate in the cytosol. Acetyl-CoA synthetase (EC 6.2.1.1), encoded by BCV53_RS14670 or BCV53_RS11040 or acsA or (mbcS and acsA).
- Acetaldehyde + CoA + NAD+ ⇌ Acetyl-CoA + H+ + NADH in the cytosol. Acetaldehyde dehydrogenase (acetylating) (EC 1.2.1.10), encoded by BCV53_RS14470 or adhE or BCV53_RS06470.
- Acetate + Succinyl-CoA ⇌ Acetyl-CoA + Succinate in the cytosol. Succinyl-CoA:acetate CoA transferase (EC 2.8.3.18), encoded by scpC.
- Reduced glutathione + D-Lactaldehyde + NAD+ ⇌ H+ + (R)-S-Lactoylglutathione + NADH in the cytosol. D-Lactaldehyde NAD+ oxidoreductase (glutathione-formylating), encoded by BCV53_RS06450.
- D-Lactate + NAD+ ⇌ H+ + NADH + Pyruvate in the cytosol. D-lactate dehydrogenase (EC 1.1.1.28), no gene assigned.
- CoA + Pyruvate → Acetyl-CoA + Formate in the cytosol. Pyruvate formate lyase (EC 2.3.1.54), encoded by pflB.
- Acetaldehyde + H+ + NADH → Ethanol + NAD+ in the cytosol. Alcohol dehydrogenase  reverse rxn  acetaldehyde   ethanol (EC 1.1.1.71), encoded by WP_003249796.1 or BCV53_RS10150 or adhP.
- Ethanol + NAD+ ⇌ Acetaldehyde + H+ + NADH in the cytosol. Alcohol dehydrogenase (ethanol) (EC 1.1.1.71), encoded by WP_003249796.1 or BCV53_RS10150 or BCV53_RS05110 or adhP or WP_013876900.1 or BCV53_RS03690.

Genes: BCV53_RS14470, adhE, BCV53_RS06470, BCV53_RS18310, BCV53_RS14670, BCV53_RS11040, acsA, mbcS, WP_003249796.1, BCV53_RS10150, adhP, BCV53_RS05110, WP_013876900.1, BCV53_RS03690, BCV53_RS06450, pflB, pta, scpC

Subsystem: Pyruvate metabolism